Chorismate biosynthesis in Desulfosporosinus metallidurans

Class: Metabolic intermediate biosynthesis. Proteins placed by automatic annotation (unreviewed entries).

Sub-pathway: chorismate from D-erythrose 4-phosphate and phosphoenolpyruvate
Step 1 of 7: 3-deoxy-7-phosphoheptulonate synthase (EC 2.5.1.54). Genes: DSOL_4601 (A0A1Q8QJ16)
  D-erythrose 4-phosphate + phosphoenolpyruvate + H2O = 7-phospho-2-dehydro-3-deoxy-D-arabino-heptonate + phosphate [RHEA:14717]
Step 2 of 7: 3-dehydroquinate synthase (EC 4.2.3.4). Genes: aroB (DSOL_1829, A0A1Q8QY10)
  7-phospho-2-dehydro-3-deoxy-D-arabino-heptonate = 3-dehydroquinate + phosphate [RHEA:21968]
Step 3 of 7: 3-dehydroquinate dehydratase (EC 4.2.1.10). Genes: aroQ (DSOL_1816, A0A1Q8QY98)
  3-dehydroquinate = 3-dehydroshikimate + H2O [RHEA:21096]
Step 4 of 7: shikimate dehydrogenase (NADP(+)) (EC 1.1.1.25). Genes: aroE (DSOL_1833, A0A1Q8QY19)
  shikimate + NADP(+) = 3-dehydroshikimate + NADPH + H(+) [RHEA:17737]
Step 5 of 7: shikimate kinase (EC 2.7.1.71). Genes: aroK (DSOL_1830, A0A1Q8QY24)
  shikimate + ATP = 3-phosphoshikimate + ADP + H(+) [RHEA:13121]
Step 6 of 7: 3-phosphoshikimate 1-carboxyvinyltransferase (EC 2.5.1.19). Genes: aroA (DSOL_3148, A0A1Q8QS73)
  3-phosphoshikimate + phosphoenolpyruvate = 5-O-(1-carboxyvinyl)-3-phosphoshikimate + phosphate [RHEA:21256]
Step 7 of 7: chorismate synthase (EC 4.2.3.5). Genes: aroC (DSOL_1831, A0A1Q8QY48)
  5-O-(1-carboxyvinyl)-3-phosphoshikimate = chorismate + phosphate [RHEA:21020]
